ecModel_batch_improved (Yeast-Species-GEMs, ec_Kluyveromyces_lactis_GEM): Biosynthesis of secondary metabolites (part 3 of 7)
Organism: Kluyveromyces lactis
963 reactions and 256 genes.

334. cis-aconitate(3-) to isocitrate (reversible) (arm) (arm_r_0280_REV)
   isocitrate => pmet_r_0280_REV  (mitochondrion)
   Genes: Q6CSW5_KLULA or Q6CUP0_KLULA

335. cis-aconitate(3-) to isocitrate (reversible) (No1) (r_0280_REVNo1)
   1.382e-10 prot_Q6CSW5 [cytoplasm] + pmet_r_0280_REV [mitochondrion] => cis-aconitate [mitochondrion] + H2O [mitochondrion]
   Genes: Q6CSW5_KLULA

336. citrate to cis-aconitate(3-) (reversible) (arm) (arm_r_0302_REV)
   cis-aconitate + H2O => pmet_r_0302_REV  (mitochondrion)
   Genes: Q6CSW5_KLULA or Q6CUP0_KLULA

337. citrate to cis-aconitate(3-) (reversible) (No1) (r_0302_REVNo1)
   1.382e-10 prot_Q6CSW5 [cytoplasm] + pmet_r_0302_REV [mitochondrion] => citrate [mitochondrion]
   Genes: Q6CSW5_KLULA

338. citrate to cis-aconitate(3-) (reversible) (No2) (r_0302_REVNo2)
   1.382e-10 prot_Q6CUP0 [cytoplasm] + pmet_r_0302_REV [mitochondrion] => citrate [mitochondrion]
   Genes: Q6CUP0_KLULA

339. cis-aconitate(3-) to isocitrate (reversible) (No2) (r_0280_REVNo2)
   1.382e-10 prot_Q6CUP0 [cytoplasm] + pmet_r_0280_REV [mitochondrion] => cis-aconitate [mitochondrion] + H2O [mitochondrion]
   Genes: Q6CUP0_KLULA

340. cis-aconitate(3-) to isocitrate (No2) (r_0280No2)
   pmet_r_0280 [mitochondrion] + 1.382e-10 prot_Q6CUP0 [cytoplasm] => isocitrate [mitochondrion]
   Genes: Q6CUP0_KLULA

341. citrate to cis-aconitate(3-) (No2) (r_0302No2)
   1.382e-10 prot_Q6CUP0 [cytoplasm] + pmet_r_0302 [mitochondrion] => cis-aconitate [mitochondrion] + H2O [mitochondrion]
   Genes: Q6CUP0_KLULA

342. acetyl-CoA synthetase (No2) (r_0113No2)
   4.1708e-06 prot_O60011 [cytoplasm] + pmet_r_0113 [mitochondrion] => acetyl-CoA [mitochondrion] + AMP [mitochondrion] + diphosphate [mitochondrion]
   Genes: ACS1 [ACS1_KLULA]

343. aldehyde dehydrogenase (indole-3-acetaldehyde, NAD) (r_0176), EC 1.2.1.5
   H2O + indol-3-ylacetaldehyde + NAD => 2 H+ + indole-3-acetate + NADH  (mitochondrion)
   Genes: Q6CU43_KLULA or Q6CM47_KLULA or Q6CLU0_KLULA

344. aldehyde dehydrogenase (phenylacetaldehyde, NAD) (r_0185), EC 1.2.1.3
   H2O + NAD + phenylacetaldehyde => 2 H+ + NADH + phenylacetic acid  (cytoplasm)
   Genes: KLLA0_D10021g [Q6CRD2_KLULA] or KLLA0_D09999g [Q6CRD3_KLULA]

345. Aminobutyraldehyde dehydrogenase (r_0201), EC 1.2.1.5
   4-aminobutanal + H2O + NAD => gamma-aminobutyrate + 2 H+ + NADH  (mitochondrion)
   Genes: Q6CU43_KLULA or Q6CM47_KLULA or Q6CLU0_KLULA

346. C-5 sterol desaturase (r_0242), EC 1.14.19.20
   episterol + H+ + NADPH + oxygen => ergosta-5,7,24(28)-trien-3beta-ol + 2 H2O + NADP(+)  (cytoplasm)
   Genes: Q6CKQ7_KLULA

347. FMN adenylyltransferase (r_0440), EC 2.7.7.2
   ATP + FMN + H+ => diphosphate + FAD  (cytoplasm)
   Genes: Q6CND7_KLULA

348. glucan 1,4-alpha-glucosidase (r_0463), EC 2.4.1.25, 3.2.1.33
   glycogen + H2O => D-glucose  (cytoplasm)
   Genes: Kluyveromyces_lactis@Seq_4617

349. hexokinase (D-glucose:ATP) (arm) (arm_r_0534)
   ATP + D-glucose => pmet_r_0534  (cytoplasm)
   Genes: HXKG_KLULA or HXK_KLULA

350. hexokinase (D-glucose:ATP) (No1) (r_0534No1)
   pmet_r_0534 + 1.8618e-07 prot_Q6CUZ3 => ADP + D-glucose 6-phosphate + H+  (cytoplasm)
   Genes: HXKG_KLULA

351. hexokinase (D-glucose:ATP) (No2) (r_0534No2)
   0.00016633 prot_P33284 + pmet_r_0534 => ADP + D-glucose 6-phosphate + H+  (cytoplasm)
   Genes: HXK_KLULA

352. glutamate-5-semialdehyde dehydrogenase (r_0473), EC 1.2.1.41
   H+ + L-gamma-glutamyl phosphate + NADPH => L-glutamic 5-semialdehyde + NADP(+) + phosphate  (cytoplasm)
   Genes: Q6CY14_KLULA

353. GTP cyclohydrolase II (r_0525), EC 3.5.4.25
   GTP + 3 H2O => 2,5-diamino-4-hydroxy-6-(5-phosphoribosylamino)pyrimidine + diphosphate + formate + 2 H+  (cytoplasm)
   Genes: Q6CVF8_KLULA

354. indole-3-glycerol-phosphate synthase (r_0566), EC 4.1.1.48, 4.1.3.27
   1-(2-carboxyphenylamino)-1-deoxy-D-ribulose 5-phosphate + H+ => 1-C-(indol-3-yl)glycerol 3-phosphate + carbon dioxide + H2O  (cytoplasm)
   Genes: Q6CV69_KLULA

355. L-allo-threonine aldolase (r_0675), EC 4.1.2.48
   L-allothreonine => acetaldehyde + L-glycine  (cytoplasm)
   Genes: Q6CJQ6_KLULA

356. methylisocitrate lyase (r_0734), EC 4.1.3.30
   (2S,3R)-3-hydroxybutane-1,2,3-tricarboxylic acid => pyruvate + succinate  (mitochondrion)
   Genes: Q6CNB1_KLULA

357. 2-aceto-2-hydroxybutanoate synthase (arm) (arm_r_0016)
   2-oxobutanoate + H+ + pyruvate => pmet_r_0016  (mitochondrion)
   Genes: (Q6CKA0_KLULA and Q6CVE8_KLULA) or Q6CVE8_KLULA

358. 2-aceto-2-hydroxybutanoate synthase (No1) (r_0016No1)
   pmet_r_0016 [mitochondrion] + 1.7253e-05 prot_Q6CKA0 [cytoplasm] + 1.7253e-05 prot_Q6CVE8 [cytoplasm] => (S)-2-acetyl-2-hydroxybutanoate [mitochondrion] + carbon dioxide [mitochondrion]
   Genes: Q6CKA0_KLULA and Q6CVE8_KLULA

359. ketol-acid reductoisomerase (2-aceto-2-hydroxybutanoate) (No1) (r_0669No1)
   (S)-2-acetyl-2-hydroxybutanoate [mitochondrion] + H+ [mitochondrion] + NADPH [mitochondrion] + 0.00039683 prot_Q6CY71 [cytoplasm] => (2R,3R)-2,3-dihydroxy-3-methylpentanoate [mitochondrion] + NADP(+) [mitochondrion]
   Genes: Q6CY71_KLULA

360. dihydroxy-acid dehydratase (2,3-dihydroxy-3-methylpentanoate) (r_0353), EC 4.2.1.9
   (2R,3R)-2,3-dihydroxy-3-methylpentanoate => (S)-3-methyl-2-oxopentanoate + H2O  (mitochondrion)
   Genes: Q6CJ26_KLULA

361. 2-aceto-2-hydroxybutanoate synthase (No2) (r_0016No2)
   pmet_r_0016 [mitochondrion] + 1.7253e-05 prot_Q6CVE8 [cytoplasm] => (S)-2-acetyl-2-hydroxybutanoate [mitochondrion] + carbon dioxide [mitochondrion]
   Genes: Q6CVE8_KLULA

362. acetolactate synthase (arm) (arm_r_0097)
   H+ + 2 pyruvate => pmet_r_0097  (mitochondrion)
   Genes: (Q6CKA0_KLULA and Q6CVE8_KLULA) or Q6CVE8_KLULA

363. acetolactate synthase (No1) (r_0097No1)
   3.4507e-05 prot_Q6CKA0 [cytoplasm] + 3.4507e-05 prot_Q6CVE8 [cytoplasm] + pmet_r_0097 [mitochondrion] => 2-acetyllactic acid [mitochondrion] + carbon dioxide [mitochondrion]
   Genes: Q6CKA0_KLULA and Q6CVE8_KLULA

364. acetohydroxy acid isomeroreductase (No1) (r_0096No1)
   2-acetyllactic acid [mitochondrion] + H+ [mitochondrion] + NADPH [mitochondrion] + 0.00039683 prot_Q6CY71 [cytoplasm] => (R)-2,3-dihydroxy-3-methylbutanoate [mitochondrion] + NADP(+) [mitochondrion]
   Genes: Q6CY71_KLULA

365. dihydroxy-acid dehydratase (2,3-dihydroxy-3-methylbutanoate) (r_0352), EC 4.2.1.9
   (R)-2,3-dihydroxy-3-methylbutanoate => 3-methyl-2-oxobutanoate + H2O  (mitochondrion)
   Genes: Q6CJ26_KLULA

366. acetolactate synthase (No2) (r_0097No2)
   3.4507e-05 prot_Q6CVE8 [cytoplasm] + pmet_r_0097 [mitochondrion] => 2-acetyllactic acid [mitochondrion] + carbon dioxide [mitochondrion]
   Genes: Q6CVE8_KLULA

367. pyruvate dehydrogenase (No1) (r_0961No1)
   coenzyme A [mitochondrion] + NAD [mitochondrion] + pyruvate [mitochondrion] + 3.9739e-06 prot_Q6CR80 [cytoplasm] + 3.9739e-06 prot_O13366 [cytoplasm] + 3.9739e-06 prot_Q6CKM3 [cytoplasm] + 3.9739e-06 prot_Q6CL95 [cytoplasm] + 3.9739e-06 prot_Q6CNU8 [cytoplasm] => acetyl-CoA [mitochondrion] + carbon dioxide [mitochondrion] + NADH [mitochondrion]
   Genes: Q6CKM3_KLULA and ODPA_KLULA and Q6CR80_KLULA and Q6CNU8_KLULA and Q6CL95_KLULA

368. squalene epoxidase (NAD) (r_1010), EC 1.14.14.17
   H+ + NADH + oxygen + squalene => (S)-2,3-epoxysqualene + H2O + NAD  (endoplasmic reticulum)
   Genes: Q6CJX6_KLULA

369. squalene epoxidase (NADP) (r_1011), EC 1.14.14.17
   H+ + NADPH + oxygen + squalene => (S)-2,3-epoxysqualene + H2O + NADP(+)  (endoplasmic reticulum)
   Genes: Q6CJX6_KLULA

370. trans-pentaprenyltranstransferase (r_1047), EC 2.5.1.-
   isopentenyl diphosphate + pentaprenyl diphosphate => diphosphate + hexaprenyl diphosphate  (mitochondrion)
   Genes: Q6CMW5_KLULA

371. hydroxybenzoate octaprenyltransferase (No1) (r_0555No1)
   4-hydroxybenzoate [mitochondrion] + hexaprenyl diphosphate [mitochondrion] + 8.4175e-05 prot_Q6CKJ0 [cytoplasm] => 3-hexaprenyl-4-hydroxybenzoic acid [mitochondrion] + diphosphate [mitochondrion]
   Genes: COQ2 [Q6CKJ0_KLULA]

372. peroxisomal acyl-CoA thioesterase (16:1) (r_2234), EC 3.1.2.2
   H2O + palmitoleoyl-CoA(4-) => coenzyme A + H+ + palmitoleate  (peroxisome)
   Genes: Q6CMZ5_KLULA

373. peroxisomal acyl-CoA thioesterase (18:1) (r_2235), EC 3.1.2.2
   H2O + oleoyl-CoA => coenzyme A + H+ + oleate  (peroxisome)
   Genes: Q6CMZ5_KLULA

374. acetyl-CoA C-acyltransferase (acetyl-CoA) (r_2283), EC 2.3.1.16
   coenzyme A + acetoacetyl-CoA => 2 acetyl-CoA  (peroxisome)
   Genes: Q6CKG4_KLULA

375. acetyl-CoA C-acyltransferase (butanoyl-CoA) (r_2284), EC 2.3.1.16
   coenzyme A + 3-oxohexanoyl-CoA => acetyl-CoA + butanoyl-CoA  (peroxisome)
   Genes: Q6CKG4_KLULA

376. peroxisomal acyl-CoA thioesterase (4:0) (r_2232), EC 3.1.2.2
   H2O + butanoyl-CoA => coenzyme A + H+ + butyrate  (peroxisome)
   Genes: Q6CMZ5_KLULA

377. acyl-CoA oxidase (butanoyl-CoA) (No1) (r_2236No1)
   oxygen [peroxisome] + butanoyl-CoA [peroxisome] + 3.2337e-05 prot_Q6CKK7 [cytoplasm] => hydrogen peroxide [peroxisome] + but-2-enoyl-CoA [peroxisome]
   Genes: ACOX_KLULA

378. acetyl-CoA C-acyltransferase (hexanoyl-CoA) (r_2285), EC 2.3.1.16
   coenzyme A + 3-oxooctanoyl-CoA => acetyl-CoA + hexanoyl-CoA  (peroxisome)
   Genes: Q6CKG4_KLULA

379. peroxisomal acyl-CoA thioesterase (6:0) (r_2233), EC 3.1.2.2
   H2O + hexanoyl-CoA => coenzyme A + H+ + hexanoate  (peroxisome)
   Genes: Q6CMZ5_KLULA

380. acyl-CoA oxidase (hexanoyl-CoA) (No1) (r_2237No1)
   oxygen [peroxisome] + hexanoyl-CoA [peroxisome] + 3.2337e-05 prot_Q6CKK7 [cytoplasm] => hydrogen peroxide [peroxisome] + trans-hex-2-enoyl-CoA [peroxisome]
   Genes: ACOX_KLULA

381. acetyl-CoA C-acyltransferase (stearoyl-CoA) (r_2286), EC 2.3.1.16
   coenzyme A + 3-oxoicosanoyl-CoA => acetyl-CoA + stearoyl-CoA  (peroxisome)
   Genes: Q6CKG4_KLULA

382. peroxisomal acyl-CoA thioesterase (r_0849), EC 3.1.2.2
   H2O + stearoyl-CoA => coenzyme A + H+ + stearate  (peroxisome)
   Genes: Q6CMZ5_KLULA

383. acyl-CoA oxidase (octadecanoyl-CoA) (No1) (r_0124No1)
   oxygen [peroxisome] + stearoyl-CoA [peroxisome] + 3.2337e-05 prot_Q6CKK7 [cytoplasm] => hydrogen peroxide [peroxisome] + trans-octadec-2-enoyl-CoA [peroxisome]
   Genes: ACOX_KLULA

384. acetyl-CoA C-acyltransferase (icosanoyl-CoA) (r_2287), EC 2.3.1.16
   coenzyme A + 3-oxodocosanoyl-CoA => acetyl-CoA + icosanoyl-CoA  (peroxisome)
   Genes: Q6CKG4_KLULA

385. acyl-CoA oxidase (icosanoyl-CoA) (No1) (r_2239No1)
   oxygen [peroxisome] + icosanoyl-CoA [peroxisome] + 3.2337e-05 prot_Q6CKK7 [cytoplasm] => hydrogen peroxide [peroxisome] + trans-icos-2-enoyl-CoA [peroxisome]
   Genes: ACOX_KLULA

386. acetyl-CoA C-acyltransferase (docosanoyl-CoA) (r_2288), EC 2.3.1.16
   coenzyme A + 3-oxotetracosanoyl-CoA => acetyl-CoA + docosanoyl-CoA  (peroxisome)
   Genes: Q6CKG4_KLULA

387. acyl-CoA oxidase (docosanoyl-CoA) (No1) (r_2240No1)
   oxygen [peroxisome] + docosanoyl-CoA [peroxisome] + 3.2337e-05 prot_Q6CKK7 [cytoplasm] => hydrogen peroxide [peroxisome] + trans-docos-2-enoyl-CoA [peroxisome]
   Genes: ACOX_KLULA

388. acetyl-CoA C-acyltransferase (cis-tetradec-7-enoyl-CoA) (r_2289), EC 2.3.1.16
   coenzyme A + 3-oxo-cis-hexadec-9-enoyl-CoA => acetyl-CoA + cis-tetradec-7-enoyl-CoA  (peroxisome)
   Genes: Q6CKG4_KLULA

389. acyl-CoA oxidase (cis-tetradec-7-enoyl-CoA) (No1) (r_2243No1)
   oxygen [peroxisome] + cis-tetradec-7-enoyl-CoA [peroxisome] + 3.2337e-05 prot_Q6CKK7 [cytoplasm] => hydrogen peroxide [peroxisome] + trans-2,cis-7-tetradecadienoyl-CoA [peroxisome]
   Genes: ACOX_KLULA

390. acetyl-CoA C-acyltransferase (cis-dodec-5-enoyl-CoA) (r_2290), EC 2.3.1.16
   coenzyme A + 3-oxo-cis-tetradec-7-enoyl-CoA => acetyl-CoA + cis-dodec-5-enoyl-CoA  (peroxisome)
   Genes: Q6CKG4_KLULA

391. acyl-CoA oxidase (cis-dodec-5-enoyl-CoA) (No1) (r_2244No1)
   oxygen [peroxisome] + cis-dodec-5-enoyl-CoA [peroxisome] + 3.2337e-05 prot_Q6CKK7 [cytoplasm] => hydrogen peroxide [peroxisome] + trans-2,cis-5-dodecadienoyl-CoA [peroxisome]
   Genes: ACOX_KLULA

392. acetyl-CoA C-acyltransferase (cis-dec-3-enoyl-CoA) (r_2291), EC 2.3.1.16
   coenzyme A + 3-oxo-cis-dodec-5-enoyl-CoA => acetyl-CoA + cis-dec-3-enoyl-CoA  (peroxisome)
   Genes: Q6CKG4_KLULA

393. acetyl-CoA C-acyltransferase (cis-hexadec-7-enoyl-CoA) (r_2292), EC 2.3.1.16
   coenzyme A + 3-oxo-cis-octadec-9-enoyl-CoA => acetyl-CoA + cis-hexadec-7-enoyl-CoA  (peroxisome)
   Genes: Q6CKG4_KLULA

394. acyl-CoA oxidase (cis-hexadec-7-enoyl-CoA) (No1) (r_2246No1)
   oxygen [peroxisome] + cis-hexadec-7-enoyl-CoA [peroxisome] + 3.2337e-05 prot_Q6CKK7 [cytoplasm] => hydrogen peroxide [peroxisome] + trans-2,cis-7-hexadecadienoyl-CoA [peroxisome]
   Genes: ACOX_KLULA

395. acetyl-CoA C-acyltransferase (cis-tetradec-5-enoyl-CoA) (r_2293), EC 2.3.1.16
   coenzyme A + 3-oxo-cis-hexadec-7-enoyl-CoA => acetyl-CoA + cis-tetradec-5-enoyl-CoA  (peroxisome)
   Genes: Q6CKG4_KLULA

396. acyl-CoA oxidase (cis-tetradec-5-enoyl-CoA) (No1) (r_2247No1)
   oxygen [peroxisome] + cis-tetradec-5-enoyl-CoA [peroxisome] + 3.2337e-05 prot_Q6CKK7 [cytoplasm] => hydrogen peroxide [peroxisome] + trans-2,cis-5-tetradecadienoyl-CoA [peroxisome]
   Genes: ACOX_KLULA

397. acetyl-CoA C-acyltransferase (cis-dodec-3-enoyl-CoA) (r_2294), EC 2.3.1.16
   coenzyme A + 3-oxo-cis-tetradec-5-enoyl-CoA => acetyl-CoA + cis-dodec-3-enoyl-CoA  (peroxisome)
   Genes: Q6CKG4_KLULA

398. glycerol-3-phosphate acyltransferase (16:1), ER membrane (r_2309), EC 2.3.1.15, 2.3.1.42
   palmitoleoyl-CoA(4-) + glycerol 3-phosphate => coenzyme A + 1-acyl-sn-glycerol 3-phosphate (16:1)  (endoplasmic reticulum membrane)
   Genes: Q6CJT4_KLULA or Q6CVP1_KLULA

399. 1-acyl-sn-glycerol-3-phosphate acyltransferase (1-16:1, 2-16:1), ER membrane (r_2334), EC 2.3.1.23, 2.3.1.51
   palmitoleoyl-CoA(4-) + 1-acyl-sn-glycerol 3-phosphate (16:1) => coenzyme A + phosphatidate (1-16:1, 2-16:1)  (endoplasmic reticulum membrane)
   Genes: Q6CJA4_KLULA

400. PA phosphatase (1-16:1, 2-16:1), ER membrane (r_2346), EC 3.1.3.4
   H2O + phosphatidate (1-16:1, 2-16:1) => phosphate + diglyceride (1-16:1, 2-16:1)  (endoplasmic reticulum membrane)
   Genes: Q6CRD9_KLULA

401. DAG kinase (1-16:1, 2-16:1), ER membrane (r_2513), EC 2.7.1.174
   diglyceride (1-16:1, 2-16:1) + CTP => H+ + phosphatidate (1-16:1, 2-16:1) + CDP  (endoplasmic reticulum membrane)
   Genes: Q6CKR7_KLULA

402. CDP-diacylglycerol synthase (1-16:1, 2-16:1), ER membrane (No1) (r_2433No1)
   H+ [endoplasmic reticulum membrane] + phosphatidate (1-16:1, 2-16:1) [endoplasmic reticulum membrane] + CTP [endoplasmic reticulum membrane] + 3.1141e-05 prot_Q6CIR2 [cytoplasm] => diphosphate [endoplasmic reticulum membrane] + CDP-diacylglycerol (1-16:1, 2-16:1) [endoplasmic reticulum membrane]
   Genes: Q6CIR2_KLULA

403. PS synthase (1-16:1, 2-16:1), ER membrane (No1) (r_2447No1)
   CDP-diacylglycerol (1-16:1, 2-16:1) [endoplasmic reticulum membrane] + L-serine [endoplasmic reticulum membrane] + 0.00017921 prot_Q6CKK6 [cytoplasm] => H+ [endoplasmic reticulum membrane] + CMP [endoplasmic reticulum membrane] + phosphatidyl-L-serine (1-16:1, 2-16:1) [endoplasmic reticulum membrane]
   Genes: Q6CKK6_KLULA

404. CDP-diacylglycerol synthase (1-16:1, 2-16:1), ER membrane (reversible) (No1) (r_2433_REVNo1)
   diphosphate [endoplasmic reticulum membrane] + CDP-diacylglycerol (1-16:1, 2-16:1) [endoplasmic reticulum membrane] + 3.1141e-05 prot_Q6CIR2 [cytoplasm] => H+ [endoplasmic reticulum membrane] + phosphatidate (1-16:1, 2-16:1) [endoplasmic reticulum membrane] + CTP [endoplasmic reticulum membrane]
   Genes: Q6CIR2_KLULA

405. DAG kinase (1-16:0, 2-16:1), ER membrane (r_2512), EC 2.7.1.174
   diglyceride (1-16:0, 2-16:1) + CTP => H+ + phosphatidate (1-16:0, 2-16:1) + CDP  (endoplasmic reticulum membrane)
   Genes: Q6CKR7_KLULA

406. PA phosphatase (1-16:0, 2-16:1), ER membrane (r_2344), EC 3.1.3.4
   H2O + phosphatidate (1-16:0, 2-16:1) => phosphate + diglyceride (1-16:0, 2-16:1)  (endoplasmic reticulum membrane)
   Genes: Q6CRD9_KLULA

407. ethanolaminephosphotransferase (1-16:0, 2-16:1), ER membrane (r_2520), EC 2.7.8.1, 2.7.8.2
   diglyceride (1-16:0, 2-16:1) + CDP-ethanolamine => H+ + CMP + phosphatidylethanolamine (1-16:0, 2-16:1)  (endoplasmic reticulum membrane)
   Genes: Q6CIS5_KLULA

408. PE methyltransferase (1-16:0, 2-16:1), ER membrane (arm) (arm_r_2488)
   phosphatidylethanolamine (1-16:0, 2-16:1) + S-adenosyl-L-methionine => pmet_r_2488  (endoplasmic reticulum membrane)
   Genes: CHO2 [CHO2_KLULA] or Q6CV75_KLULA

409. PE methyltransferase (1-16:0, 2-16:1), ER membrane (No1) (r_2488No1)
   pmet_r_2488 [endoplasmic reticulum membrane] + 9.7012e-06 prot_Q6CJI9 [cytoplasm] => H+ [endoplasmic reticulum membrane] + S-adenosyl-L-homocysteine [endoplasmic reticulum membrane] + phosphatidyl-N-methylethanolamine (1-16:0, 2-16:1) [endoplasmic reticulum membrane]
   Genes: CHO2 [CHO2_KLULA]

410. phosphatidyl-N-methylethanolamine methyltransferase (1-16:0, 2-16:1), ER membrane (No1) (r_2496No1)
   S-adenosyl-L-methionine [endoplasmic reticulum membrane] + phosphatidyl-N-methylethanolamine (1-16:0, 2-16:1) [endoplasmic reticulum membrane] + 3.9683e-05 prot_Q6CV75 [cytoplasm] => H+ [endoplasmic reticulum membrane] + S-adenosyl-L-homocysteine [endoplasmic reticulum membrane] + phosphatidyl-N,N-dimethylethanolamine (1-16:0, 2-16:1) [endoplasmic reticulum membrane]
   Genes: Q6CV75_KLULA

411. phosphatidyl-N,N-dimethylethanolamine methyltransferase (1-16:0, 2-16:1), ER membrane (No1) (r_2504No1)
   S-adenosyl-L-methionine [endoplasmic reticulum membrane] + phosphatidyl-N,N-dimethylethanolamine (1-16:0, 2-16:1) [endoplasmic reticulum membrane] + 3.9683e-05 prot_Q6CV75 [cytoplasm] => H+ [endoplasmic reticulum membrane] + S-adenosyl-L-homocysteine [endoplasmic reticulum membrane] + phosphatidylcholine (1-16:0, 2-16:1) [endoplasmic reticulum membrane]
   Genes: Q6CV75_KLULA

412. PE methyltransferase (1-16:0, 2-16:1), ER membrane (No2) (r_2488No2)
   pmet_r_2488 [endoplasmic reticulum membrane] + 3.9683e-05 prot_Q6CV75 [cytoplasm] => H+ [endoplasmic reticulum membrane] + S-adenosyl-L-homocysteine [endoplasmic reticulum membrane] + phosphatidyl-N-methylethanolamine (1-16:0, 2-16:1) [endoplasmic reticulum membrane]
   Genes: Q6CV75_KLULA

413. cholinephosphotransferase (1-16:0, 2-16:1), ER membrane (r_2528), EC 2.7.8.1, 2.7.8.2
   diglyceride (1-16:0, 2-16:1) + CDP-choline => H+ + CMP + phosphatidylcholine (1-16:0, 2-16:1)  (endoplasmic reticulum membrane)
   Genes: Q6CIS5_KLULA

414. CDP-diacylglycerol synthase (1-16:0, 2-16:1), ER membrane (No1) (r_2432No1)
   H+ [endoplasmic reticulum membrane] + phosphatidate (1-16:0, 2-16:1) [endoplasmic reticulum membrane] + CTP [endoplasmic reticulum membrane] + 3.1141e-05 prot_Q6CIR2 [cytoplasm] => diphosphate [endoplasmic reticulum membrane] + CDP-diacylglycerol (1-16:0, 2-16:1) [endoplasmic reticulum membrane]
   Genes: Q6CIR2_KLULA

415. PS synthase (1-16:0, 2-16:1), ER membrane (No1) (r_2446No1)
   CDP-diacylglycerol (1-16:0, 2-16:1) [endoplasmic reticulum membrane] + L-serine [endoplasmic reticulum membrane] + 0.00017921 prot_Q6CKK6 [cytoplasm] => H+ [endoplasmic reticulum membrane] + CMP [endoplasmic reticulum membrane] + phosphatidyl-L-serine (1-16:0, 2-16:1) [endoplasmic reticulum membrane]
   Genes: Q6CKK6_KLULA

416. CDP-diacylglycerol synthase (1-16:0, 2-16:1), ER membrane (reversible) (No1) (r_2432_REVNo1)
   diphosphate [endoplasmic reticulum membrane] + CDP-diacylglycerol (1-16:0, 2-16:1) [endoplasmic reticulum membrane] + 3.1141e-05 prot_Q6CIR2 [cytoplasm] => H+ [endoplasmic reticulum membrane] + phosphatidate (1-16:0, 2-16:1) [endoplasmic reticulum membrane] + CTP [endoplasmic reticulum membrane]
   Genes: Q6CIR2_KLULA

417. DAG kinase (1-18:0, 2-16:1), ER membrane (r_2514), EC 2.7.1.174
   diglyceride (1-18:0, 2-16:1) + CTP => H+ + phosphatidate (1-18:0, 2-16:1) + CDP  (endoplasmic reticulum membrane)
   Genes: Q6CKR7_KLULA

418. PA phosphatase (1-18:0, 2-16:1), ER membrane (r_2348), EC 3.1.3.4
   H2O + phosphatidate (1-18:0, 2-16:1) => phosphate + diglyceride (1-18:0, 2-16:1)  (endoplasmic reticulum membrane)
   Genes: Q6CRD9_KLULA

419. ethanolaminephosphotransferase (1-18:0, 2-16:1), ER membrane (r_2522), EC 2.7.8.1, 2.7.8.2
   diglyceride (1-18:0, 2-16:1) + CDP-ethanolamine => H+ + CMP + phosphatidylethanolamine (1-18:0, 2-16:1)  (endoplasmic reticulum membrane)
   Genes: Q6CIS5_KLULA

420. PE methyltransferase (1-18:0, 2-16:1), ER membrane (arm) (arm_r_2490)
   S-adenosyl-L-methionine + phosphatidylethanolamine (1-18:0, 2-16:1) => pmet_r_2490  (endoplasmic reticulum membrane)
   Genes: CHO2 [CHO2_KLULA] or Q6CV75_KLULA

421. PE methyltransferase (1-18:0, 2-16:1), ER membrane (No1) (r_2490No1)
   9.7012e-06 prot_Q6CJI9 [cytoplasm] + pmet_r_2490 [endoplasmic reticulum membrane] => H+ [endoplasmic reticulum membrane] + S-adenosyl-L-homocysteine [endoplasmic reticulum membrane] + phosphatidyl-N-methylethanolamine (1-18:0, 2-16:1) [endoplasmic reticulum membrane]
   Genes: CHO2 [CHO2_KLULA]

422. phosphatidyl-N-methylethanolamine methyltransferase (1-18:0, 2-16:1), ER membrane (No1) (r_2498No1)
   S-adenosyl-L-methionine [endoplasmic reticulum membrane] + phosphatidyl-N-methylethanolamine (1-18:0, 2-16:1) [endoplasmic reticulum membrane] + 3.9683e-05 prot_Q6CV75 [cytoplasm] => H+ [endoplasmic reticulum membrane] + S-adenosyl-L-homocysteine [endoplasmic reticulum membrane] + phosphatidyl-N,N-dimethylethanolamine (1-18:0, 2-16:1) [endoplasmic reticulum membrane]
   Genes: Q6CV75_KLULA

423. phosphatidyl-N,N-dimethylethanolamine methyltransferase (1-18:0, 2-16:1), ER membrane (No1) (r_2506No1)
   S-adenosyl-L-methionine [endoplasmic reticulum membrane] + phosphatidyl-N,N-dimethylethanolamine (1-18:0, 2-16:1) [endoplasmic reticulum membrane] + 3.9683e-05 prot_Q6CV75 [cytoplasm] => H+ [endoplasmic reticulum membrane] + S-adenosyl-L-homocysteine [endoplasmic reticulum membrane] + phosphatidylcholine (1-18:0, 2-16:1) [endoplasmic reticulum membrane]
   Genes: Q6CV75_KLULA

424. PE methyltransferase (1-18:0, 2-16:1), ER membrane (No2) (r_2490No2)
   3.9683e-05 prot_Q6CV75 [cytoplasm] + pmet_r_2490 [endoplasmic reticulum membrane] => H+ [endoplasmic reticulum membrane] + S-adenosyl-L-homocysteine [endoplasmic reticulum membrane] + phosphatidyl-N-methylethanolamine (1-18:0, 2-16:1) [endoplasmic reticulum membrane]
   Genes: Q6CV75_KLULA

425. cholinephosphotransferase (1-18:0, 2-16:1), ER membrane (r_2530), EC 2.7.8.1, 2.7.8.2
   diglyceride (1-18:0, 2-16:1) + CDP-choline => H+ + CMP + phosphatidylcholine (1-18:0, 2-16:1)  (endoplasmic reticulum membrane)
   Genes: Q6CIS5_KLULA

426. CDP-diacylglycerol synthase (1-18:0, 2-16:1), ER membrane (No1) (r_2434No1)
   H+ [endoplasmic reticulum membrane] + phosphatidate (1-18:0, 2-16:1) [endoplasmic reticulum membrane] + CTP [endoplasmic reticulum membrane] + 3.1141e-05 prot_Q6CIR2 [cytoplasm] => diphosphate [endoplasmic reticulum membrane] + CDP-diacylglycerol (1-18:0, 2-16:1) [endoplasmic reticulum membrane]
   Genes: Q6CIR2_KLULA

427. PS synthase (1-18:0, 2-16:1), ER membrane (No1) (r_2448No1)
   CDP-diacylglycerol (1-18:0, 2-16:1) [endoplasmic reticulum membrane] + L-serine [endoplasmic reticulum membrane] + 0.00017921 prot_Q6CKK6 [cytoplasm] => H+ [endoplasmic reticulum membrane] + CMP [endoplasmic reticulum membrane] + phosphatidyl-L-serine (1-18:0, 2-16:1) [endoplasmic reticulum membrane]
   Genes: Q6CKK6_KLULA

428. CDP-diacylglycerol synthase (1-18:0, 2-16:1), ER membrane (reversible) (No1) (r_2434_REVNo1)
   diphosphate [endoplasmic reticulum membrane] + CDP-diacylglycerol (1-18:0, 2-16:1) [endoplasmic reticulum membrane] + 3.1141e-05 prot_Q6CIR2 [cytoplasm] => H+ [endoplasmic reticulum membrane] + phosphatidate (1-18:0, 2-16:1) [endoplasmic reticulum membrane] + CTP [endoplasmic reticulum membrane]
   Genes: Q6CIR2_KLULA

429. DAG kinase (1-18:1, 2-16:1), ER membrane (r_2515), EC 2.7.1.174
   diglyceride (1-18:1, 2-16:1) + CTP => H+ + phosphatidate (1-18:1, 2-16:1) + CDP  (endoplasmic reticulum membrane)
   Genes: Q6CKR7_KLULA

430. PA phosphatase (1-18:1, 2-16:1), ER membrane (r_2350), EC 3.1.3.4
   H2O + phosphatidate (1-18:1, 2-16:1) => phosphate + diglyceride (1-18:1, 2-16:1)  (endoplasmic reticulum membrane)
   Genes: Q6CRD9_KLULA

431. ethanolaminephosphotransferase (1-18:1, 2-16:1), ER membrane (r_2523), EC 2.7.8.1, 2.7.8.2
   diglyceride (1-18:1, 2-16:1) + CDP-ethanolamine => H+ + CMP + phosphatidylethanolamine (1-18:1, 2-16:1)  (endoplasmic reticulum membrane)
   Genes: Q6CIS5_KLULA

432. PE methyltransferase (1-18:1, 2-16:1), ER membrane (arm) (arm_r_2491)
   S-adenosyl-L-methionine + phosphatidylethanolamine (1-18:1, 2-16:1) => pmet_r_2491  (endoplasmic reticulum membrane)
   Genes: CHO2 [CHO2_KLULA] or Q6CV75_KLULA

433. PE methyltransferase (1-18:1, 2-16:1), ER membrane (No1) (r_2491No1)
   9.7012e-06 prot_Q6CJI9 [cytoplasm] + pmet_r_2491 [endoplasmic reticulum membrane] => H+ [endoplasmic reticulum membrane] + S-adenosyl-L-homocysteine [endoplasmic reticulum membrane] + phosphatidyl-N-methylethanolamine (1-18:1, 2-16:1) [endoplasmic reticulum membrane]
   Genes: CHO2 [CHO2_KLULA]

434. phosphatidyl-N-methylethanolamine methyltransferase (1-18:1, 2-16:1), ER membrane (No1) (r_2499No1)
   S-adenosyl-L-methionine [endoplasmic reticulum membrane] + phosphatidyl-N-methylethanolamine (1-18:1, 2-16:1) [endoplasmic reticulum membrane] + 3.9683e-05 prot_Q6CV75 [cytoplasm] => H+ [endoplasmic reticulum membrane] + S-adenosyl-L-homocysteine [endoplasmic reticulum membrane] + phosphatidyl-N,N-dimethylethanolamine (1-18:1, 2-16:1) [endoplasmic reticulum membrane]
   Genes: Q6CV75_KLULA

435. phosphatidyl-N,N-dimethylethanolamine methyltransferase (1-18:1, 2-16:1), ER membrane (No1) (r_2507No1)
   S-adenosyl-L-methionine [endoplasmic reticulum membrane] + phosphatidyl-N,N-dimethylethanolamine (1-18:1, 2-16:1) [endoplasmic reticulum membrane] + 3.9683e-05 prot_Q6CV75 [cytoplasm] => H+ [endoplasmic reticulum membrane] + S-adenosyl-L-homocysteine [endoplasmic reticulum membrane] + phosphatidylcholine (1-18:1, 2-16:1) [endoplasmic reticulum membrane]
   Genes: Q6CV75_KLULA

436. PE methyltransferase (1-18:1, 2-16:1), ER membrane (No2) (r_2491No2)
   3.9683e-05 prot_Q6CV75 [cytoplasm] + pmet_r_2491 [endoplasmic reticulum membrane] => H+ [endoplasmic reticulum membrane] + S-adenosyl-L-homocysteine [endoplasmic reticulum membrane] + phosphatidyl-N-methylethanolamine (1-18:1, 2-16:1) [endoplasmic reticulum membrane]
   Genes: Q6CV75_KLULA

437. cholinephosphotransferase (1-18:1, 2-16:1), ER membrane (r_2531), EC 2.7.8.1, 2.7.8.2
   diglyceride (1-18:1, 2-16:1) + CDP-choline => H+ + CMP + phosphatidylcholine (1-18:1, 2-16:1)  (endoplasmic reticulum membrane)
   Genes: Q6CIS5_KLULA

438. CDP-diacylglycerol synthase (1-18:1, 2-16:1), ER membrane (No1) (r_2435No1)
   H+ [endoplasmic reticulum membrane] + phosphatidate (1-18:1, 2-16:1) [endoplasmic reticulum membrane] + CTP [endoplasmic reticulum membrane] + 3.1141e-05 prot_Q6CIR2 [cytoplasm] => diphosphate [endoplasmic reticulum membrane] + CDP-diacylglycerol (1-18:1, 2-16:1) [endoplasmic reticulum membrane]
   Genes: Q6CIR2_KLULA

439. PS synthase (1-18:1, 2-16:1), ER membrane (No1) (r_2449No1)
   CDP-diacylglycerol (1-18:1, 2-16:1) [endoplasmic reticulum membrane] + L-serine [endoplasmic reticulum membrane] + 0.00017921 prot_Q6CKK6 [cytoplasm] => H+ [endoplasmic reticulum membrane] + CMP [endoplasmic reticulum membrane] + phosphatidyl-L-serine (1-18:1, 2-16:1) [endoplasmic reticulum membrane]
   Genes: Q6CKK6_KLULA

440. CDP-diacylglycerol synthase (1-18:1, 2-16:1), ER membrane (reversible) (No1) (r_2435_REVNo1)
   diphosphate [endoplasmic reticulum membrane] + CDP-diacylglycerol (1-18:1, 2-16:1) [endoplasmic reticulum membrane] + 3.1141e-05 prot_Q6CIR2 [cytoplasm] => H+ [endoplasmic reticulum membrane] + phosphatidate (1-18:1, 2-16:1) [endoplasmic reticulum membrane] + CTP [endoplasmic reticulum membrane]
   Genes: Q6CIR2_KLULA

441. DAG kinase (1-16:0, 2-18:1), ER membrane (r_2516), EC 2.7.1.174
   diglyceride (1-16:0, 2-18:1) + CTP => H+ + phosphatidate (1-16:0, 2-18:1) + CDP  (endoplasmic reticulum membrane)
   Genes: Q6CKR7_KLULA

442. PA phosphatase (1-16:0, 2-18:1), ER membrane (r_2345), EC 3.1.3.4
   H2O + phosphatidate (1-16:0, 2-18:1) => phosphate + diglyceride (1-16:0, 2-18:1)  (endoplasmic reticulum membrane)
   Genes: Q6CRD9_KLULA

443. ethanolaminephosphotransferase (1-16:0, 2-18:1), ER membrane (r_2524), EC 2.7.8.1, 2.7.8.2
   diglyceride (1-16:0, 2-18:1) + CDP-ethanolamine => H+ + CMP + phosphatidylethanolamine (1-16:0, 2-18:1)  (endoplasmic reticulum membrane)
   Genes: Q6CIS5_KLULA

444. PE methyltransferase (1-16:0, 2-18:1), ER membrane (arm) (arm_r_2492)
   S-adenosyl-L-methionine + phosphatidylethanolamine (1-16:0, 2-18:1) => pmet_r_2492  (endoplasmic reticulum membrane)
   Genes: CHO2 [CHO2_KLULA] or Q6CV75_KLULA

445. PE methyltransferase (1-16:0, 2-18:1), ER membrane (No1) (r_2492No1)
   9.7012e-06 prot_Q6CJI9 [cytoplasm] + pmet_r_2492 [endoplasmic reticulum membrane] => H+ [endoplasmic reticulum membrane] + S-adenosyl-L-homocysteine [endoplasmic reticulum membrane] + phosphatidyl-N-methylethanolamine (1-16:0, 2-18:1) [endoplasmic reticulum membrane]
   Genes: CHO2 [CHO2_KLULA]

446. phosphatidyl-N-methylethanolamine methyltransferase (1-16:0, 2-18:1), ER membrane (No1) (r_2500No1)
   S-adenosyl-L-methionine [endoplasmic reticulum membrane] + phosphatidyl-N-methylethanolamine (1-16:0, 2-18:1) [endoplasmic reticulum membrane] + 3.9683e-05 prot_Q6CV75 [cytoplasm] => H+ [endoplasmic reticulum membrane] + S-adenosyl-L-homocysteine [endoplasmic reticulum membrane] + phosphatidyl-N,N-dimethylethanolamine (1-16:0, 2-18:1) [endoplasmic reticulum membrane]
   Genes: Q6CV75_KLULA

447. phosphatidyl-N,N-dimethylethanolamine methyltransferase (1-16:0, 2-18:1), ER membrane (No1) (r_2508No1)
   S-adenosyl-L-methionine [endoplasmic reticulum membrane] + phosphatidyl-N,N-dimethylethanolamine (1-16:0, 2-18:1) [endoplasmic reticulum membrane] + 3.9683e-05 prot_Q6CV75 [cytoplasm] => H+ [endoplasmic reticulum membrane] + S-adenosyl-L-homocysteine [endoplasmic reticulum membrane] + phosphatidylcholine (1-16:0, 2-18:1) [endoplasmic reticulum membrane]
   Genes: Q6CV75_KLULA

448. PE methyltransferase (1-16:0, 2-18:1), ER membrane (No2) (r_2492No2)
   3.9683e-05 prot_Q6CV75 [cytoplasm] + pmet_r_2492 [endoplasmic reticulum membrane] => H+ [endoplasmic reticulum membrane] + S-adenosyl-L-homocysteine [endoplasmic reticulum membrane] + phosphatidyl-N-methylethanolamine (1-16:0, 2-18:1) [endoplasmic reticulum membrane]
   Genes: Q6CV75_KLULA

449. cholinephosphotransferase (1-16:0, 2-18:1), ER membrane (r_2532), EC 2.7.8.1, 2.7.8.2
   diglyceride (1-16:0, 2-18:1) + CDP-choline => H+ + CMP + phosphatidylcholine (1-16:0, 2-18:1)  (endoplasmic reticulum membrane)
   Genes: Q6CIS5_KLULA

450. CDP-diacylglycerol synthase (1-16:0, 2-18:1), ER membrane (No1) (r_2436No1)
   H+ [endoplasmic reticulum membrane] + phosphatidate (1-16:0, 2-18:1) [endoplasmic reticulum membrane] + CTP [endoplasmic reticulum membrane] + 3.1141e-05 prot_Q6CIR2 [cytoplasm] => diphosphate [endoplasmic reticulum membrane] + CDP-diacylglycerol (1-16:0, 2-18:1) [endoplasmic reticulum membrane]
   Genes: Q6CIR2_KLULA

451. PS synthase (1-16:0, 2-18:1), ER membrane (No1) (r_2450No1)
   CDP-diacylglycerol (1-16:0, 2-18:1) [endoplasmic reticulum membrane] + L-serine [endoplasmic reticulum membrane] + 0.00017921 prot_Q6CKK6 [cytoplasm] => H+ [endoplasmic reticulum membrane] + CMP [endoplasmic reticulum membrane] + phosphatidyl-L-serine (1-16:0, 2-18:1) [endoplasmic reticulum membrane]
   Genes: Q6CKK6_KLULA

452. CDP-diacylglycerol synthase (1-16:0, 2-18:1), ER membrane (reversible) (No1) (r_2436_REVNo1)
   diphosphate [endoplasmic reticulum membrane] + CDP-diacylglycerol (1-16:0, 2-18:1) [endoplasmic reticulum membrane] + 3.1141e-05 prot_Q6CIR2 [cytoplasm] => H+ [endoplasmic reticulum membrane] + phosphatidate (1-16:0, 2-18:1) [endoplasmic reticulum membrane] + CTP [endoplasmic reticulum membrane]
   Genes: Q6CIR2_KLULA

453. DAG kinase (1-16:1, 2-18:1), ER membrane (r_2517), EC 2.7.1.174
   diglyceride (1-16:1, 2-18:1) + CTP => H+ + phosphatidate (1-16:1, 2-18:1) + CDP  (endoplasmic reticulum membrane)
   Genes: Q6CKR7_KLULA

454. PA phosphatase (1-16:1, 2-18:1), ER membrane (r_2347), EC 3.1.3.4
   H2O + phosphatidate (1-16:1, 2-18:1) => phosphate + diglyceride (1-16:1, 2-18:1)  (endoplasmic reticulum membrane)
   Genes: Q6CRD9_KLULA

455. ethanolaminephosphotransferase (1-16:1, 2-18:1), ER membrane (r_2525), EC 2.7.8.1, 2.7.8.2
   diglyceride (1-16:1, 2-18:1) + CDP-ethanolamine => H+ + CMP + phosphatidylethanolamine (1-16:1, 2-18:1)  (endoplasmic reticulum membrane)
   Genes: Q6CIS5_KLULA

456. PE methyltransferase (1-16:1, 2-18:1), ER membrane (arm) (arm_r_2493)
   S-adenosyl-L-methionine + phosphatidylethanolamine (1-16:1, 2-18:1) => pmet_r_2493  (endoplasmic reticulum membrane)
   Genes: CHO2 [CHO2_KLULA] or Q6CV75_KLULA

457. PE methyltransferase (1-16:1, 2-18:1), ER membrane (No1) (r_2493No1)
   9.7012e-06 prot_Q6CJI9 [cytoplasm] + pmet_r_2493 [endoplasmic reticulum membrane] => H+ [endoplasmic reticulum membrane] + S-adenosyl-L-homocysteine [endoplasmic reticulum membrane] + phosphatidyl-N-methylethanolamine (1-16:1, 2-18:1) [endoplasmic reticulum membrane]
   Genes: CHO2 [CHO2_KLULA]